# Lipid metabolism > lipid degradation > phospholipase activities > phospholipase A1 activities > phospholipase A1 (PA-PLA1)

Organism: Carica papaya
Source: MapMan bin assignment (PLAZA 5.0)

Genes assigned to this bin (3):
- Cpa.g.sc24.85
- Cpa.g.sc24.82
- Cpa.g.sc24.79

Identifier: 5.7.2.1.2
Parent bin: Lipid metabolism > lipid degradation > phospholipase activities > phospholipase A1 activities
